Glycerophospholipid metabolism in Hyphomicrobium facile

Class: Membrane lipid metabolism. Proteins placed by automatic annotation (unreviewed entries).

Member: glycerol-3-phosphate dehydrogenase [NAD(P)(+)] (EC 1.1.1.94); glycerol-3-phosphate dehydrogenase (NAD(+)) (EC 1.1.1.8). Genes: gpsA (SAMN04488557_3494, A0A1I7NU16)
  sn-glycerol 3-phosphate + NAD(+) = dihydroxyacetone phosphate + NADH + H(+) [RHEA:11092]
  sn-glycerol 3-phosphate + NADP(+) = dihydroxyacetone phosphate + NADPH + H(+) [RHEA:11096]
